144184.3 (emmamglass/ProbioticsAndWomensHealth): Xylene degradation
Organism: Corynebacterium afermentans subsp. lipophilum
4 reactions and 1 gene.
The model file names no subsystems; reactions are grouped by the subsystem or pathway that their identifiers have in BiGG, VMH, KEGG or MetaCyc, so a group may be only a fragment of its pathway.
The model names genes by KEGG entries, such as rpy:Y013_13595. These are probably homologs, not this organism's own genes.

1. rxn03603, EC 1.14.12.-
   Toluate + NADPH + O2 + H+ => 4-Methylcyclohexa-3,5-diene-1,2-cis-diol-1-carboxylic acid + NADP  (cytosol)
   Genes: rpy:Y013_13595

2. rxn03728, EC 1.14.12.-
   o-Toluate + NADH + O2 + H+ => 1,2-Dihydroxy-6-methylcyclohexa-3,5-dienecarboxylate + NAD  (cytosol)
   Genes: rpy:Y013_13595

3. benzoate 1,2-dioxygenase, EC 1.14.12.-
   NADH + O2 + H+ + Toluate => 4-Methylcyclohexa-3,5-diene-1,2-cis-diol-1-carboxylic acid + NAD  (cytosol)
   Genes: rpy:Y013_13595

4. benzoate 1,2-dioxygenase, EC 1.14.12.-
   m-toluate + NADH + O2 + H+ => 1,2-Dihydroxy-3-methylcyclohexa-3,5-dienecarboxylate + NAD  (cytosol)
   Genes: rpy:Y013_13595